# Novobiocin biosynthesis - Bifidobacterium adolescentis ATCC 15703
KEGG pathway bad00401
Organism: Bifidobacterium adolescentis ATCC 15703 (Prokaryotes > Bacteria > Actinomycetota > Bifidobacterium)
The steps and any description are KEGG's general ones. This genome's genes are matched to them by orthology.
Class: Metabolism > Biosynthesis of other secondary metabolites

Reactions:
* L-Tyrosine <=> 3-(4-Hydroxyphenyl)pyruvate. L-Tyrosine + 2-Oxoglutarate <=> 3-(4-Hydroxyphenyl)pyruvate + L-Glutamate (R00734, EC 2.6.1.1, 2.6.1.9). Catalysed by aspartate aminotransferase: aspC (BAD_0244); histidinol-phosphate aminotransferase: hisC (BAD_1128); aspartate aminotransferase: BAD_0196.
* Prephenate => 3-(4-Hydroxyphenyl)pyruvate. Prephenate + NAD+ <=> 3-(4-Hydroxyphenyl)pyruvate + CO2 + NADH + H+ (R01728, EC 1.3.1.12). Catalysed by prephenate dehydrogenase: tyrA (BAD_1066).
